Galactose metabolism in Flavobacterium nitrogenifigens

Class: Carbohydrate metabolism. Proteins placed by automatic annotation (unreviewed entries).

Member: UDP-glucose--hexose-1-phosphate uridylyltransferase (EC 2.7.7.12). Genes: SAMN06265220_102565 (A0A521CR82), HNP37_000786 (A0A7W7N6Z6)
  alpha-D-galactose 1-phosphate + UDP-alpha-D-glucose = alpha-D-glucose 1-phosphate + UDP-alpha-D-galactose [RHEA:13989]
Member: UDP-glucose 4-epimerase (EC 5.1.3.2). Genes: SAMN06265220_105297 (A0A521F039), HNP37_000171 (A0A7W7N6D3)
  UDP-alpha-D-glucose = UDP-alpha-D-galactose [RHEA:22168]
